A KEGG organism pathway
Organism: Sulfuricella denitrificans (Prokaryotes > Bacteria > Betaproteobacteria > Sulfuricella)
The steps and any description are KEGG's general ones. This genome's genes are matched to them by orthology.

Reaction sequence 1
(1) Pantothenate => D-4'-Phosphopantothenate. ATP + Pantothenate <=> ADP + D-4'-Phosphopantothenate (R03018, EC 2.7.1.33). Catalysed by type III pantothenate kinase: SCD_n02507.
(2) D-4'-Phosphopantothenate => (R)-4'-Phosphopantothenoyl-L-cysteine. CTP + D-4'-Phosphopantothenate + L-Cysteine <=> CMP + Diphosphate + (R)-4'-Phosphopantothenoyl-L-cysteine (R04231, EC 6.3.2.5). Catalysed by phosphopantothenoylcysteine decarboxylase / phosphopantothenate---cysteine ligase: SCD_n00749.
(3) (R)-4'-Phosphopantothenoyl-L-cysteine => Pantetheine 4'-phosphate. (R)-4'-Phosphopantothenoyl-L-cysteine <=> Pantetheine 4'-phosphate + CO2 (R03269, EC 4.1.1.36). Catalysed by phosphopantothenoylcysteine decarboxylase / phosphopantothenate---cysteine ligase: SCD_n00749.
(4) Pantetheine 4'-phosphate <=> Dephospho-CoA. ATP + Pantetheine 4'-phosphate <=> Diphosphate + Dephospho-CoA (R03035, EC 2.7.7.3). Catalysed by pantetheine-phosphate adenylyltransferase: coaD (SCD_n02634).
(5) Dephospho-CoA => CoA. ATP + Dephospho-CoA <=> ADP + CoA (R00130, EC 2.7.1.24). Catalysed by dephospho-CoA kinase: SCD_n02468.

Reaction sequence 2 (genes listed for only part of it)
(1) L-Valine <=> 3-Methyl-2-oxobutanoic acid. L-Valine + 2-Oxoglutarate <=> 3-Methyl-2-oxobutanoic acid + L-Glutamate (R01214, EC 2.6.1.42). Catalysed by branched-chain amino acid aminotransferase: SCD_n01959.
(2) 3-Methyl-2-oxobutanoic acid => 2-Dehydropantoate. 5,10-Methylenetetrahydrofolate + 3-Methyl-2-oxobutanoic acid + H2O <=> Tetrahydrofolate + 2-Dehydropantoate (R01226, EC 2.1.2.11). Catalysed by 3-methyl-2-oxobutanoate hydroxymethyltransferase: panB (SCD_n02218).
(3) 2-Dehydropantoate <=> (R)-Pantoate. Reaction R02472. No gene is listed for this step.
(4) New starting compound: L-Aspartate => beta-Alanine. L-Aspartate <=> beta-Alanine + CO2 (R00489, EC 4.1.1.11). Catalysed by aspartate 1-decarboxylase: panD (SCD_n02215).
(5) (R)-Pantoate + beta-Alanine => Pantothenate. ATP + (R)-Pantoate + beta-Alanine <=> AMP + Diphosphate + Pantothenate (R02473, EC 6.3.2.1). Catalysed by pantoate--beta-alanine ligase: SCD_n02216.

Further reactions
  CoA + Apo-[acyl-carrier protein] => Acyl-carrier protein + Adenosine 3',5'-bisphosphate. CoA + Apo-[acyl-carrier protein] <=> Adenosine 3',5'-bisphosphate + Acyl-carrier protein (R01625, EC 2.7.8.7). Catalysed by holo-[acyl-carrier protein] synthase: acpS (SCD_n01409).
  Pyruvate => (S)-2-Acetolactate. (S)-2-Acetolactate + CO2 <=> 2 Pyruvate (R00226, EC 2.2.1.6). Catalysed by acetolactate synthase I/II/III large subunit: SCD_n00818, SCD_n02368; acetolactate synthase I/III small subunit: ilvH (SCD_n00819).
  (S)-2-Acetolactate => (R)-2,3-Dihydroxy-3-methylbutanoate. (R)-2,3-Dihydroxy-3-methylbutanoate + NADP+ <=> (S)-2-Acetolactate + NADPH + H+ (R04439, EC 1.1.1.86). Catalysed by ketol-acid reductoisomerase: ilvC (SCD_n00820).
  (R)-2,3-Dihydroxy-3-methylbutanoate => 3-Methyl-2-oxobutanoic acid. (R)-2,3-Dihydroxy-3-methylbutanoate <=> 3-Methyl-2-oxobutanoic acid + H2O (R04441, EC 4.2.1.9). Catalysed by dihydroxy-acid dehydratase: ilvD-1 (SCD_n00029).
  Pantetheine => Pantetheine 4'-phosphate. ATP + Pantetheine <=> ADP + Pantetheine 4'-phosphate (R02971, EC 2.7.1.33). Catalysed by type III pantothenate kinase: SCD_n02507.
  N-((R)-Pantothenoyl)-L-cysteine => (R)-4'-Phosphopantothenoyl-L-cysteine. ATP + N-((R)-Pantothenoyl)-L-cysteine <=> ADP + (R)-4'-Phosphopantothenoyl-L-cysteine (R04391, EC 2.7.1.33). Catalysed by type III pantothenate kinase: SCD_n02507.

Name of this pathway: Pantothenate and CoA biosynthesis - Sulfuricella denitrificans
KEGG pathway sdr00770
Class: Metabolism > Metabolism of cofactors and vitamins

Modules complete in this genome
  Valine/isoleucine biosynthesis, pyruvate => valine / 2-oxobutanoate => isoleucine (M00019)
  Coenzyme A biosynthesis, pantothenate => CoA (M00120)
